PlantSEED subsystem: Phenylpropanoids general biosynthesis

Organism: Eutrema salsugineum. PlantSEED functional roles with their genes and reactions; genes were assigned by protein similarity to curated Arabidopsis enzymes.

Phenylalanine ammonia-lyase (EC 4.3.1.24)
  genes: Thhalv10020168m, Thhalv10016314m, Thhalv10010153m
  L-Phenylalanine <=> NH3 + (E)-Cinnamate
  L-Tyrosine => NH3 + 4-Coumarate
Trans-cinnamate 4-monooxygenase (EC 1.14.13.11)
  genes: Thhalv10016545m, Thhalv10016544m
  NADPH + O2 + H+ + (E)-Cinnamate => H2O + NADP + 4-Coumarate
Ferulate-5-hydroxylase (EC 1.14.13.-)
  genes: Thhalv10024928m, Thhalv10027317m, Thhalv10022643m
  NADPH + O2 + H+ + Ferulaldehyde => H2O + NADP + 5-Hydroxyconiferaldehyde
  NADPH + O2 + H+ + Ferulate => H2O + NADP + 5-Hydroxyferulate
Coniferyl-aldehyde dehydrogenase (EC 1.2.1.68)
  genes: Thhalv10002492m
  H2O + NADP + Sinapaldehyde => NADPH + 2 H+ + Sinapate
  H2O + NAD + Ferulaldehyde <=> NADH + 2 H+ + Ferulate
  H2O + NADP + Ferulaldehyde <=> NADPH + 2 H+ + Ferulate

Class: Cell wall

MetaCyc pathways covered: ferulate and sinapate biosynthesis; trans-cinnamoyl-CoA biosynthesis; phenylpropanoid biosynthesis, initial reactions